Organism: Capsella rubella
Source: PlantRegMap
Method: promoter motif matches that lie in conserved elements or pass the FunTFBS conservation filter

Targets with a functional binding site (FunTFBS) (107):
Carubv10000405m.g, Carubv10001005m.g, Carubv10001608m.g, Carubv10002243m.g, Carubv10002274m.g, Carubv10002334m.g, Carubv10003134m.g, Carubv10003255m.g, Carubv10003294m.g, Carubv10003656m.g, Carubv10003659m.g, Carubv10003823m.g, Carubv10003840m.g, Carubv10003887m.g, Carubv10003895m.g, Carubv10004606m.g, Carubv10004642m.g, Carubv10004686m.g, Carubv10004907m.g, Carubv10005084m.g, Carubv10005096m.g, Carubv10005210m.g, Carubv10005238m.g, Carubv10005315m.g, Carubv10005547m.g,
Carubv10005664m.g, Carubv10006120m.g, Carubv10006222m.g, Carubv10006287m.g, Carubv10006425m.g, Carubv10006593m.g, Carubv10006847m.g, Carubv10007181m.g, Carubv10007275m.g, Carubv10007314m.g, Carubv10007678m.g, Carubv10007718m.g, Carubv10009395m.g, Carubv10009438m.g, Carubv10009513m.g, Carubv10010464m.g, Carubv10010655m.g, Carubv10010732m.g, Carubv10011005m.g, Carubv10011033m.g, Carubv10011665m.g, Carubv10011730m.g, Carubv10011830m.g, Carubv10012045m.g, Carubv10012323m.g,
Carubv10012832m.g, Carubv10013409m.g, Carubv10013439m.g, Carubv10013783m.g, Carubv10014065m.g, Carubv10014250m.g, Carubv10014254m.g, Carubv10014462m.g, Carubv10014688m.g, Carubv10015190m.g, Carubv10015347m.g, Carubv10015626m.g, Carubv10015761m.g, Carubv10015789m.g, Carubv10015794m.g, Carubv10015940m.g, Carubv10015955m.g, Carubv10016101m.g, Carubv10016231m.g, Carubv10016290m.g, Carubv10016786m.g, Carubv10018142m.g, Carubv10018520m.g, Carubv10018640m.g, Carubv10018683m.g,
Carubv10018730m.g, Carubv10018964m.g, Carubv10019443m.g, Carubv10019500m.g, Carubv10019506m.g, Carubv10019884m.g, Carubv10021818m.g, Carubv10021883m.g, Carubv10021913m.g, Carubv10021992m.g, Carubv10022303m.g, Carubv10023041m.g, Carubv10023158m.g, Carubv10023769m.g, Carubv10023777m.g, Carubv10024316m.g, Carubv10024454m.g, Carubv10024477m.g, Carubv10024542m.g, Carubv10025159m.g, Carubv10025194m.g, Carubv10025400m.g, Carubv10025453m.g, Carubv10025499m.g, Carubv10025803m.g,
Carubv10026355m.g, Carubv10026884m.g, Carubv10028022m.g, Carubv10028025m.g, Carubv10028035m.g, Carubv10028468m.g, Carubv10028522m.g

Targets with a motif in a conserved element (246):
Carubv10000072m.g, Carubv10000112m.g, Carubv10000319m.g, Carubv10000320m.g, Carubv10000364m.g, Carubv10000434m.g, Carubv10000454m.g, Carubv10001192m.g, Carubv10001550m.g, Carubv10001630m.g, Carubv10001647m.g, Carubv10001788m.g, Carubv10001815m.g, Carubv10002384m.g, Carubv10002386m.g, Carubv10002417m.g, Carubv10002418m.g, Carubv10002528m.g, Carubv10002709m.g, Carubv10002742m.g, Carubv10002795m.g, Carubv10002812m.g, Carubv10002920m.g, Carubv10003003m.g, Carubv10003175m.g,
Carubv10003211m.g, Carubv10003311m.g, Carubv10003388m.g, Carubv10003494m.g, Carubv10003645m.g, Carubv10003734m.g, Carubv10003877m.g, Carubv10003898m.g, Carubv10004123m.g, Carubv10004347m.g, Carubv10004377m.g, Carubv10004650m.g, Carubv10004994m.g, Carubv10005361m.g, Carubv10005373m.g, Carubv10005417m.g, Carubv10005461m.g, Carubv10005530m.g, Carubv10005578m.g, Carubv10005874m.g, Carubv10006234m.g, Carubv10006236m.g, Carubv10006254m.g, Carubv10006394m.g, Carubv10006422m.g,
Carubv10006483m.g, Carubv10006570m.g, Carubv10006728m.g, Carubv10006857m.g, Carubv10006891m.g, Carubv10006974m.g, Carubv10007047m.g, Carubv10007129m.g, Carubv10007168m.g, Carubv10007207m.g, Carubv10007229m.g, Carubv10007359m.g, Carubv10007515m.g, Carubv10007582m.g, Carubv10007593m.g, Carubv10007649m.g, Carubv10007756m.g, Carubv10007815m.g, Carubv10007935m.g, Carubv10007962m.g, Carubv10008098m.g, Carubv10008328m.g, Carubv10008350m.g, Carubv10008704m.g, Carubv10008753m.g,
Carubv10008817m.g, Carubv10009215m.g, Carubv10009580m.g, Carubv10009849m.g, Carubv10010082m.g, Carubv10010164m.g, Carubv10010260m.g, Carubv10010274m.g, Carubv10010413m.g, Carubv10010705m.g, Carubv10010900m.g, Carubv10010930m.g, Carubv10011173m.g, Carubv10011268m.g, Carubv10011347m.g, Carubv10011351m.g, Carubv10011484m.g, Carubv10011507m.g, Carubv10011509m.g, Carubv10011515m.g, Carubv10011564m.g, Carubv10011627m.g, Carubv10011673m.g, Carubv10012003m.g, Carubv10012019m.g,
Carubv10012023m.g, Carubv10012029m.g, Carubv10012069m.g, Carubv10012174m.g, Carubv10012353m.g, Carubv10012561m.g, Carubv10012662m.g, Carubv10012671m.g, Carubv10012681m.g, Carubv10012727m.g, Carubv10012867m.g, Carubv10012877m.g, Carubv10012893m.g, Carubv10013010m.g, Carubv10013192m.g, Carubv10013196m.g, Carubv10013217m.g, Carubv10013680m.g, Carubv10014004m.g, Carubv10014223m.g, Carubv10014469m.g, Carubv10014492m.g, Carubv10014518m.g, Carubv10014639m.g, Carubv10015013m.g,
Carubv10015022m.g, Carubv10015041m.g, Carubv10015089m.g, Carubv10015338m.g, Carubv10015354m.g, Carubv10015465m.g, Carubv10015493m.g, Carubv10015587m.g, Carubv10015693m.g, Carubv10015937m.g, Carubv10016048m.g, Carubv10016234m.g, Carubv10016259m.g, Carubv10016286m.g, Carubv10016390m.g, Carubv10016432m.g, Carubv10016444m.g, Carubv10016584m.g, Carubv10016625m.g, Carubv10016670m.g, Carubv10016933m.g, Carubv10016995m.g, Carubv10017355m.g, Carubv10017620m.g, Carubv10017638m.g,
Carubv10017705m.g, Carubv10017729m.g, Carubv10017788m.g, Carubv10017806m.g, Carubv10017846m.g, Carubv10017882m.g, Carubv10018034m.g, Carubv10018326m.g, Carubv10018335m.g, Carubv10018381m.g, Carubv10018384m.g, Carubv10018501m.g, Carubv10018510m.g, Carubv10018580m.g, Carubv10018592m.g, Carubv10018616m.g, Carubv10018918m.g, Carubv10019020m.g, Carubv10019115m.g, Carubv10019266m.g, Carubv10019285m.g, Carubv10019439m.g, Carubv10019533m.g, Carubv10019792m.g, Carubv10019830m.g,
Carubv10019901m.g, Carubv10019984m.g, Carubv10020072m.g, Carubv10020432m.g, Carubv10020513m.g, Carubv10020623m.g, Carubv10020702m.g, Carubv10020869m.g, Carubv10021397m.g, Carubv10021483m.g, Carubv10021554m.g, Carubv10021719m.g, Carubv10021767m.g, Carubv10021921m.g, Carubv10021944m.g, Carubv10022253m.g, Carubv10022282m.g, Carubv10022312m.g, Carubv10022337m.g, Carubv10022406m.g, Carubv10022424m.g, Carubv10022518m.g, Carubv10022545m.g, Carubv10023112m.g, Carubv10023265m.g,
Carubv10023490m.g, Carubv10023529m.g, Carubv10023678m.g, Carubv10023703m.g, Carubv10023708m.g, Carubv10024038m.g, Carubv10024108m.g, Carubv10024140m.g, Carubv10024275m.g, Carubv10024533m.g, Carubv10024635m.g, Carubv10024641m.g, Carubv10024687m.g, Carubv10024760m.g, Carubv10024939m.g, Carubv10025027m.g, Carubv10025299m.g, Carubv10025478m.g, Carubv10025530m.g, Carubv10025585m.g, Carubv10025661m.g, Carubv10025821m.g, Carubv10026121m.g, Carubv10026454m.g, Carubv10026643m.g,
Carubv10026866m.g, Carubv10026882m.g, Carubv10026909m.g, Carubv10026964m.g, Carubv10027053m.g, Carubv10027056m.g, Carubv10027156m.g, Carubv10027509m.g, Carubv10027532m.g, Carubv10027795m.g, Carubv10027812m.g, Carubv10027846m.g, Carubv10028253m.g, Carubv10028435m.g, Carubv10028442m.g, Carubv10028458m.g, Carubv10028461m.g, Carubv10028550m.g, Carubv10028578m.g, Carubv10028595m.g, Carubv10028656m.g

Regulon: Carubv10021788m.g targets
